# Protein homeostasis > ubiquitin-proteasome system > ubiquitin-fold protein conjugation > Cullin-based ubiquitylation complexes > CUL3-BTB E3 ubiquitin ligase complexes > BTB/POZ substrate adaptor activities > substate adaptor (BPH1)

Organism: Musa acuminata
Source: MapMan bin assignment (PLAZA 5.0)

Genes assigned to this bin (3):
- Ma03_g14940
- Ma07_g04310
- Ma09_g24260

Identifier: 19.2.2.8.2.2.5
Parent bin: Protein homeostasis > ubiquitin-proteasome system > ubiquitin-fold protein conjugation > Cullin-based ubiquitylation complexes > CUL3-BTB E3 ubiquitin ligase complexes > BTB/POZ substrate adaptor activities
